Lelliottia_amnigena_S3_bc3__testmultiplegenomes_RAST_fbamodel_SEED_model (TheMEMOLab/SalmonMicrobialGenomeAtlas_SMGA): Valine, leucine and isoleucine biosynthesis
Organism: Lelliottia amnigena
11 reactions and 17 genes.
The model file names no subsystems; reactions are grouped by the subsystem or pathway that their identifiers have in BiGG, VMH, KEGG or MetaCyc, so a group may be only a fragment of its pathway.

- NADP + 2,3-Dihydroxy-3-methylvalerate <=> NADPH + H+ + (R)-3-Hydroxy-3-methyl-2-oxopentanoate in the cytosol_0. 2 3 Dihydroxy 3 methylpentanoate NADP plus oxidoreductase isomerizing (EC 1.1.1.86), encoded by Lelliottia_amnigena_S3_bc3__testmultiplegenomes.RAST.CDS.2360.
- Pyruvate + L-Valine <=> L-Alanine + 3-Methyl-2-oxobutanoate in the cytosol_0. L-Valine:pyruvate aminotransferase (EC 2.6.1.66), encoded by Lelliottia_amnigena_S3_bc3__testmultiplegenomes.RAST.CDS.2705.
- H2O + Acetyl-CoA + 3-Methyl-2-oxobutanoate => CoA + H+ + 2-Isopropylmalate in the cytosol_0. acetyl CoA 3 methyl 2 oxobutanoate C acetyltransferase thioester hydrolysing carboxymethyl forming (EC 2.3.3.13, 4.1.3.12), encoded by Lelliottia_amnigena_S3_bc3__testmultiplegenomes.RAST.CDS.3233 or Lelliottia_amnigena_S3_bc3__testmultiplegenomes.RAST.CDS.1426.
- 2-Isopropylmalate <=> H2O + 2-Isopropylmaleate in the cytosol_0. 2-Isopropylmalate hydro-lyase (EC 4.2.1.33), encoded by Lelliottia_amnigena_S3_bc3__testmultiplegenomes.RAST.CDS.3229 or ((Lelliottia_amnigena_S3_bc3__testmultiplegenomes.RAST.CDS.3230 or Lelliottia_amnigena_S3_bc3__testmultiplegenomes.RAST.CDS.3231) and Lelliottia_amnigena_S3_bc3__testmultiplegenomes.RAST.CDS.3229) or (Lelliottia_amnigena_S3_bc3__testmultiplegenomes.RAST.CDS.3231 or Lelliottia_amnigena_S3_bc3__testmultiplegenomes.RAST.CDS.3230).
- 3-Isopropylmalate <=> H2O + 2-Isopropylmaleate in the cytosol_0. 3-Isopropylmalate hydro-lyase (EC 4.2.1.33), encoded by Lelliottia_amnigena_S3_bc3__testmultiplegenomes.RAST.CDS.3229 or ((Lelliottia_amnigena_S3_bc3__testmultiplegenomes.RAST.CDS.3231 or Lelliottia_amnigena_S3_bc3__testmultiplegenomes.RAST.CDS.3230) and Lelliottia_amnigena_S3_bc3__testmultiplegenomes.RAST.CDS.3229) or (Lelliottia_amnigena_S3_bc3__testmultiplegenomes.RAST.CDS.3230 or Lelliottia_amnigena_S3_bc3__testmultiplegenomes.RAST.CDS.3231).
- NAD + 3-Isopropylmalate <=> NADH + H+ + 2-isopropyl-3-oxosuccinate in the cytosol_0. 3-Isopropylmalate:NAD+ oxidoreductase (EC 1.1.1.85), encoded by Lelliottia_amnigena_S3_bc3__testmultiplegenomes.RAST.CDS.3232.
- H+ + 2-isopropyl-3-oxosuccinate => CO2 + 4MOP in the cytosol_0. 2-Oxo-4-methyl-3-carboxypentanoate decarboxylation, encoded by unknown gene.
- 2,3-Dihydroxy-3-methylvalerate => H2O + 3MOP in the cytosol_0. 2 3 Dihydroxy 3 methylpentanoate hydro lyase (EC 4.2.1.9), encoded by Lelliottia_amnigena_S3_bc3__testmultiplegenomes.RAST.CDS.2363.
- NADH + CO2 + 2-Oxobutyrate <=> NAD + D-erythro-3-Methylmalate in the cytosol_0. 2R 3S 3 methylmalate NAD plus oxidoreductase (EC 1.1.1.85), encoded by Lelliottia_amnigena_S3_bc3__testmultiplegenomes.RAST.CDS.3232.
- NADP + 2,3-Dihydroxy-isovalerate <=> NADPH + H+ + 2-Oxo-3-hydroxyisovalerate in the cytosol_0. 2 3 Dihydroxy 3 methylbutanoate NADP plus oxidoreductase isomerizing (EC 1.1.1.86), encoded by Lelliottia_amnigena_S3_bc3__testmultiplegenomes.RAST.CDS.2360.
- Pyruvate + H+ + 2-Oxobutyrate => CO2 + 2-Aceto-2-hydroxybutanoate in the cytosol_0. pyruvate 2 oxobutanoate acetaldehydetransferase decarboxylating (EC 2.2.1.6), encoded by Lelliottia_amnigena_S3_bc3__testmultiplegenomes.RAST.CDS.35 or (Lelliottia_amnigena_S3_bc3__testmultiplegenomes.RAST.CDS.2566 or Lelliottia_amnigena_S3_bc3__testmultiplegenomes.RAST.CDS.3236 or Lelliottia_amnigena_S3_bc3__testmultiplegenomes.RAST.CDS.3235 or Lelliottia_amnigena_S3_bc3__testmultiplegenomes.RAST.CDS.2366) or (Lelliottia_amnigena_S3_bc3__testmultiplegenomes.RAST.CDS.2567 or Lelliottia_amnigena_S3_bc3__testmultiplegenomes.RAST.CDS.2365 or Lelliottia_amnigena_S3_bc3__testmultiplegenomes.RAST.CDS.3237).